Transport, periplasmatic in Advenella mimigardefordensis DPN7 (part 1 of 2)
Subsystem of AGORA2 Advenella mimigardefordensis DPN7, a genome-scale metabolic model of Advenella mimigardefordensis DPN7, version 2.01. It holds 268 reactions.

reaction | equation | compartment | EC | gene rule | PMID
(S)-propane-1,2-diol diffusion extracellular to periplasm | (S)-propane-1,2-diol [extracellular space] ⇌ (S)-propane-1,2-diol [periplasm] | several | - | - | -
S-Propane-1,2-diol facilitated transport, periplasmatic | (S)-propane-1,2-diol [periplasm] ⇌ (S)-propane-1,2-diol [cytosol] | several | - | - | -
meso-2,6-Diaminoheptanedioate diffusion extracellular to periplasm | meso-2,6-Diaminoheptanedioate [extracellular space] ⇌ meso-2,6-Diaminoheptanedioate [periplasm] | several | - | - | -
meso-2,6-Diaminoheptanedioate transport via proton symport, reversible, periplasmatic | meso-2,6-Diaminoheptanedioate [periplasm] + H+ [periplasm] ⇌ meso-2,6-Diaminoheptanedioate [cytosol] + H+ [cytosol] | several | - | - | -
2-Dehydro-3-deoxy-D-gluconate diffusion extracellular to periplasm | 2-Dehydro-3-deoxy-D-gluconate [extracellular space] ⇌ 2-Dehydro-3-deoxy-D-gluconate [periplasm] | several | - | - | -
2-dehydro-3-deoxy-D-gluconate transport via proton symport, reversible, periplasmatic | 2-Dehydro-3-deoxy-D-gluconate [periplasm] + H+ [periplasm] ⇌ 2-Dehydro-3-deoxy-D-gluconate [cytosol] + H+ [cytosol] | several | - | - | -
2-Hydroxyphenylacetate diffusion extracellular to periplasm | 2-Hydroxyphenylacetate [extracellular space] ⇌ 2-Hydroxyphenylacetate [periplasm] | several | - | - | -
2-Hydroxyphenylacetate transport in via proton symport reversible, periplasmatic | 2-Hydroxyphenylacetate [periplasm] + H+ [periplasm] ⇌ 2-Hydroxyphenylacetate [cytosol] + H+ [cytosol] | several | - | - | -
4-Aminobutanoate diffusion extracellular to periplasm | 4-Aminobutanoate [extracellular space] ⇌ 4-Aminobutanoate [periplasm] | several | - | - | -
Transport of 4-Aminobutyrate  via Proton Symport, Reversible, periplasmatic | 4-Aminobutanoate [periplasm] + H+ [periplasm] ⇌ 4-Aminobutanoate [cytosol] + H+ [cytosol] | several | - | - | -
N-acetyl-D-glucosamine diffusion extracellular to periplasm | N-acetyl-D-glucosamine [extracellular space] ⇌ N-acetyl-D-glucosamine [periplasm] | several | - | - | -
N-Acetyl-D-glucosamine transport via PEP:Pyr PTS, periplasmatic | N-acetyl-D-glucosamine [periplasm] + Phosphoenolpyruvate [cytosol] → N-acetyl-D-glucosamine 6-phosphate(2-) [cytosol] + Pyruvate [cytosol] | several | - | - | -
L-alanyl-L-aspartate diffusion extracellular to periplasm | L-alanyl-L-aspartate [extracellular space] ⇌ L-alanyl-L-aspartate [periplasm] | several | - | - | -
L-alanyl-L-aspartate transport via ABC system, periplasmatic | L-alanyl-L-aspartate [periplasm] + ATP [cytosol] + H2O [cytosol] → ADP [cytosol] + L-alanyl-L-aspartate [cytosol] + H+ [cytosol] + phosphate [cytosol] | several | - | - | -
L-alanyl-L-glutamine diffusion extracellular to periplasm | L-alanyl-L-glutamine [extracellular space] ⇌ L-alanyl-L-glutamine [periplasm] | several | - | - | -
L-alanyl-L-glutamine transport via ABC system, periplasmatic | L-alanyl-L-glutamine [periplasm] + ATP [cytosol] + H2O [cytosol] → ADP [cytosol] + L-alanyl-L-glutamine [cytosol] + H+ [cytosol] + phosphate [cytosol] | several | - | - | -
L-alanyl-L-glutamate diffusion extracellular to periplasm | L-alanyl-L-glutamate [extracellular space] ⇌ L-alanyl-L-glutamate [periplasm] | several | - | - | -
L-alanyl-L-glutamate transport via ABC system, periplasmatic | L-alanyl-L-glutamate [periplasm] + ATP [cytosol] + H2O [cytosol] → ADP [cytosol] + L-alanyl-L-glutamate [cytosol] + H+ [cytosol] + phosphate [cytosol] | several | - | - | -
L-alanylglycine diffusion extracellular to periplasm | L-alanylglycine [extracellular space] ⇌ L-alanylglycine [periplasm] | several | - | - | -
L-alanylglycine transport via ABC system, periplasmatic | L-alanylglycine [periplasm] + ATP [cytosol] + H2O [cytosol] → ADP [cytosol] + L-alanylglycine [cytosol] + H+ [cytosol] + phosphate [cytosol] | several | - | - | -
L-alanyl-L-histidine diffusion extracellular to periplasm | L-alanyl-L-histidine [extracellular space] ⇌ L-alanyl-L-histidine [periplasm] | several | - | - | -
L-alanyl-L-histidine transport via ABC system, periplasmatic | L-alanyl-L-histidine [periplasm] + ATP [cytosol] + H2O [cytosol] → ADP [cytosol] + L-alanyl-L-histidine [cytosol] + H+ [cytosol] + phosphate [cytosol] | several | - | - | -
L-alanyl-L-leucine diffusion extracellular to periplasm | L-alanyl-L-leucine [extracellular space] ⇌ L-alanyl-L-leucine [periplasm] | several | - | - | -
L-alanyl-L-leucine transport via ABC system, periplasmatic | L-alanyl-L-leucine [periplasm] + ATP [cytosol] + H2O [cytosol] → ADP [cytosol] + L-alanyl-L-leucine [cytosol] + H+ [cytosol] + phosphate [cytosol] | several | - | - | -
L-alanyl-L-threonine diffusion extracellular to periplasm | L-alanyl-L-threonine [extracellular space] ⇌ L-alanyl-L-threonine [periplasm] | several | - | - | -
L-alanyl-L-threonine transport via ABC system, periplasmatic | L-alanyl-L-threonine [periplasm] + ATP [cytosol] + H2O [cytosol] → ADP [cytosol] + L-alanyl-L-threonine [cytosol] + H+ [cytosol] + phosphate [cytosol] | several | - | - | -
Arbutin diffusion extracellular to periplasm | Arbutin [extracellular space] ⇌ Arbutin [periplasm] | several | - | - | -
arbutin transport via PEP:Pyr PTS, periplasmatic | Arbutin [periplasm] + Phosphoenolpyruvate [cytosol] → Arbutin 6-phosphate [cytosol] + Pyruvate [cytosol] | several | - | - | -
arsenite diffusion extracellular to periplasm | arsenite [extracellular space] ⇌ arsenite [periplasm] | several | - | - | -
arsenite transport via diffusion, periplasmatic | arsenite [periplasm] ⇌ arsenite [cytosol] | several | - | - | -
arsenate diffusion extracellular to periplasm | arsenate [extracellular space] ⇌ arsenate [periplasm] | several | - | - | -
Arsenate transport via permease, periplasmatic | arsenate [periplasm] ⇌ arsenate [cytosol] | several | - | - | -
L-aspartate diffusion extracellular to periplasm | L-aspartate [extracellular space] ⇌ L-aspartate [periplasm] | several | - | - | -
L-aspartate transport via ABC system, periplasmatic | L-aspartate [periplasm] + ATP [cytosol] + H2O [cytosol] → ADP [cytosol] + L-aspartate [cytosol] + H+ [cytosol] + phosphate [cytosol] | several | 3.6.3.21 | - | -
Aspartate transport via proton symport (2 H), periplasmatic | L-aspartate [periplasm] + 2 H+ [periplasm] ⇌ L-aspartate [cytosol] + 2 H+ [cytosol] | several | - | - | -
(R)-3-hydroxybutyrate diffusion extracellular to periplasm | (R)-3-hydroxybutyrate [extracellular space] ⇌ (R)-3-hydroxybutyrate [periplasm] | several | - | - | -
Transport of (R)-3-hydroxybutanoate [extraorganism-cytosol](passive), periplasmatic | (R)-3-hydroxybutyrate [periplasm] ⇌ (R)-3-hydroxybutyrate [cytosol] | several | - | - | -
butanesulfonate diffusion extracellular to periplasm | butanesulfonate [extracellular space] ⇌ butanesulfonate [periplasm] | several | - | - | -
butanesulfonate transport via ABC system, periplasmatic | ATP [cytosol] + butanesulfonate [periplasm] + H2O [cytosol] → ADP [cytosol] + butanesulfonate [cytosol] + H+ [cytosol] + phosphate [cytosol] | several | - | - | -
calcium(2+) diffusion extracellular to periplasm | calcium(2+) [extracellular space] ⇌ calcium(2+) [periplasm] | several | 3.6.3.8 | - | -
Calcium transport via proton antiport, irreversible, periplasmatic | calcium(2+) [periplasm] + H+ [cytosol] → calcium(2+) [cytosol] + H+ [periplasm] | several | - | - | -
Cob(I)alamin diffusion extracellular to periplasm | Cob(I)alamin [extracellular space] ⇌ Cob(I)alamin [periplasm] | several | - | - | -
Cob(1)alamin transport via ABC system, periplasmatic | ATP [cytosol] + Cob(I)alamin [periplasm] + H2O [cytosol] → ADP [cytosol] + Cob(I)alamin [cytosol] + H+ [cytosol] + phosphate [cytosol] | several | 3.6.3.33 | - | -
cadmium transport out via ABC system, periplasmatic | ATP [cytosol] + Cadmium [cytosol] + H2O [cytosol] → ADP [cytosol] + Cadmium [periplasm] + H+ [cytosol] + phosphate [cytosol] | several | - | - | -
cadmium transport out via antiport, reversible, periplasmatic | Cadmium [cytosol] + H+ [periplasm] + potassium [periplasm] ⇌ Cadmium [periplasm] + H+ [cytosol] + potassium [cytosol] | several | - | - | -
Cadmium diffusion extracellular to periplasm | Cadmium [extracellular space] ⇌ Cadmium [periplasm] | several | - | - | -
potassium transport via uniport reversible (facilitated diffusion), periplasmatic | potassium [periplasm] ⇌ potassium [cytosol] | several | - | - | -
potassium proton antiporter irreversible, periplasmatic | H+ [periplasm] + potassium [cytosol] → H+ [cytosol] + potassium [periplasm] | several | - | - | -
potassium diffusion extracellular to periplasm | potassium [extracellular space] ⇌ potassium [periplasm] | several | - | - | -
ZN2t4, periplasmatic | H+ [periplasm] + potassium [periplasm] + Zinc [cytosol] ⇌ H+ [cytosol] + potassium [cytosol] + Zinc [periplasm] | several | - | - | -
Zinc diffusion extracellular to periplasm | Zinc [extracellular space] ⇌ Zinc [periplasm] | several | - | - | -
zinc transport via ABC system, periplasmatic | ATP [cytosol] + H2O [cytosol] + Zinc [periplasm] → ADP [cytosol] + H+ [cytosol] + phosphate [cytosol] + Zinc [cytosol] | several | 3.6.3.5 | - | -
L-cysteinylglycine diffusion extracellular to periplasm | L-cysteinylglycine [extracellular space] ⇌ L-cysteinylglycine [periplasm] | several | - | - | -
L-cysteinylglycine transport via ABC system, periplasmatic | ATP [cytosol] + L-cysteinylglycine [periplasm] + H2O [cytosol] → ADP [cytosol] + L-cysteinylglycine [cytosol] + H+ [cytosol] + phosphate [cytosol] | several | - | - | -
Choline diffusion extracellular to periplasm | Choline [extracellular space] ⇌ Choline [periplasm] | several | - | - | -
choline transport via proton symport, reversible, periplasmatic | Choline [periplasm] + H+ [periplasm] ⇌ Choline [cytosol] + H+ [cytosol] | several | - | - | -
Citrate diffusion extracellular to periplasm | Citrate [extracellular space] ⇌ Citrate [periplasm] | several | - | - | -
iron (III) dicitrate transport via ABC system, periplasmatic | ATP [cytosol] + 2 Citrate [periplasm] + Fe3+ [periplasm] + H2O [cytosol] → ADP [cytosol] + 2 Citrate [cytosol] + Fe3+ [cytosol] + H+ [cytosol] + phosphate [cytosol] | several | - | - | -
Chloride diffusion extracellular to periplasm | Chloride [extracellular space] ⇌ Chloride [periplasm] | several | - | - | -
Major Facilitator(MFS) TCDB:2.A.1.14.6, periplasmatic | Chloride [periplasm] ⇌ Chloride [cytosol] | several | - | - | -
carbon dioxide diffusion extracellular to periplasm | CO2 [extracellular space] ⇌ CO2 [periplasm] | several | - | - | -
CO2 Transporter via Diffusion, periplasmatic | CO2 [periplasm] ⇌ CO2 [cytosol] | several | - | - | -
Co2+ diffusion extracellular to periplasm | Co2+ [extracellular space] ⇌ Co2+ [periplasm] | several | - | - | -
cobalt transport in/out via permease (no H+), periplasmatic | Co2+ [cytosol] ⇌ Co2+ [periplasm] | several | - | - | -
Cu2+ diffusion extracellular to periplasm | Cu2+ [extracellular space] ⇌ Cu2+ [periplasm] | several | - | - | -
Copper transport via ABC system, periplasmatic | ATP [cytosol] + Cu2+ [periplasm] + H2O [cytosol] → ADP [cytosol] + Cu2+ [cytosol] + H+ [cytosol] + phosphate [cytosol] | several | - | - | -
Copper export via ATPase, periplasmatic | ATP [cytosol] + Cu2+ [cytosol] + H2O [cytosol] → ADP [cytosol] + Cu2+ [periplasm] + H+ [cytosol] + phosphate [cytosol] | several | - | - | -
Cyanate diffusion extracellular to periplasm | Cyanate [extracellular space] ⇌ Cyanate [periplasm] | several | - | - | -
Cyanate transport via proton symport, periplasmatic | Cyanate [periplasm] + H+ [periplasm] → Cyanate [cytosol] + H+ [cytosol] | several | - | - | -
laurate diffusion extracellular to periplasm | laurate [extracellular space] ⇌ laurate [periplasm] | several | - | - | -
Fatty acid (dodecanoate) transport via facilitated irreversible diffusion, periplasmatic | laurate [periplasm] ⇌ laurate [cytosol] | several | - | - | -
2-deoxy-D-ribose diffusion extracellular to periplasm | 2-deoxy-D-ribose [extracellular space] ⇌ 2-deoxy-D-ribose [periplasm] | several | - | - | -
Deoxyribose transport via ABC system, periplasmatic | ATP [cytosol] + 2-deoxy-D-ribose [periplasm] + H2O [cytosol] → ADP [cytosol] + 2-deoxy-D-ribose [cytosol] + H+ [cytosol] + phosphate [cytosol] | several | - | - | -
ethanesulfonate diffusion extracellular to periplasm | ethanesulfonate [extracellular space] ⇌ ethanesulfonate [periplasm] | several | - | - | -
ethanesulfonate transport via ABC system, periplasmatic | ATP [cytosol] + ethanesulfonate [periplasm] + H2O [cytosol] → ADP [cytosol] + ethanesulfonate [cytosol] + H+ [cytosol] + phosphate [cytosol] | several | - | - | -
Fe2+ diffusion extracellular to periplasm | Fe2+ [extracellular space] ⇌ Fe2+ [periplasm] | several | - | - | -
iron (II) transport via ABC system, periplasmatic | ATP [cytosol] + Fe2+ [periplasm] + H2O [cytosol] → ADP [cytosol] + Fe2+ [cytosol] + H+ [cytosol] + phosphate [cytosol] | several | - | - | -
Fe3+ diffusion extracellular to periplasm | Fe3+ [extracellular space] ⇌ Fe3+ [periplasm] | several | - | - | -
iron (III) transport via ABC system, periplasmatic | ATP [cytosol] + Fe3+ [periplasm] + H2O [cytosol] → ADP [cytosol] + Fe3+ [cytosol] + H+ [cytosol] + phosphate [cytosol] | several | 3.6.3.30 | - | -
Ferrichrome diffusion extracellular to periplasm | Ferrichrome [extracellular space] ⇌ Ferrichrome [periplasm] | several | - | - | -
Ferrichrome transport via ABC module, periplasmatic | ATP [cytosol] + Ferrichrome [periplasm] + H2O [cytosol] → ADP [cytosol] + Ferrichrome [cytosol] + H+ [cytosol] + phosphate [cytosol] | several | 3.6.3.34 | - | -
D-Fructose diffusion extracellular to periplasm | D-Fructose [extracellular space] ⇌ D-Fructose [periplasm] | several | - | - | -
D-fructose transport via PEP:Pyr PTS, periplasmatic | D-Fructose [periplasm] + Phosphoenolpyruvate [cytosol] → D-Fructose 1-phosphate [cytosol] + Pyruvate [cytosol] | several | - | - | -
L-fucose diffusion extracellular to periplasm | L-fucose [extracellular space] ⇌ L-fucose [periplasm] | several | - | - | -
L-fucose transport via proton symport (2 per proton), periplasmatic | 2 L-fucose [periplasm] + H+ [periplasm] ⇌ 2 L-fucose [cytosol] + H+ [cytosol] | several | - | - | -
Fumarate diffusion extracellular to periplasm | Fumarate [extracellular space] ⇌ Fumarate [periplasm] | several | - | - | -
Fumarate transport via proton symport (2 H), periplasmatic | Fumarate [periplasm] + 2 H+ [periplasm] → Fumarate [cytosol] + 2 H+ [cytosol] | several | - | - | -
Fumarate transport via diffusion, periplasmatic | Fumarate [cytosol] ⇌ Fumarate [periplasm] | several | - | - | -
galactitol diffusion extracellular to periplasm | galactitol [extracellular space] ⇌ galactitol [periplasm] | several | - | - | -
Galactitol transport via PEP:Pyr PTS, periplasmatic | galactitol [periplasm] + Phosphoenolpyruvate [cytosol] → Galactitol 1-phosphate [cytosol] + Pyruvate [cytosol] | several | - | - | -
D-Galactose diffusion extracellular to periplasm | D-Galactose [extracellular space] ⇌ D-Galactose [periplasm] | several | - | - | -
D-galactose transport via ABC system, periplasmatic | ATP [cytosol] + D-Galactose [periplasm] + H2O [cytosol] → ADP [cytosol] + D-Galactose [cytosol] + H+ [cytosol] + phosphate [cytosol] | several | 3.6.3.17 | - | -
D-Glucosamine diffusion extracellular to periplasm | D-Glucosamine [extracellular space] ⇌ D-Glucosamine [periplasm] | several | - | - | -
D-glucosamine transport via PEP:Pyr PTS, periplasmatic | D-Glucosamine [periplasm] + Phosphoenolpyruvate [cytosol] → D-Glucosamine 6-phosphate [cytosol] + Pyruvate [cytosol] | several | - | - | -
glycolaldehyde diffusion extracellular to periplasm | glycolaldehyde [extracellular space] ⇌ glycolaldehyde [periplasm] | several | - | - | -
Glycoaldehydye reversible transport, periplasmatic | glycolaldehyde [periplasm] ⇌ glycolaldehyde [cytosol] | several | - | - | -
D-gluconate diffusion extracellular to periplasm | D-gluconate [extracellular space] ⇌ D-gluconate [periplasm] | several | - | - | -
D-glucose diffusion extracellular to periplasm | D-glucose [extracellular space] ⇌ D-glucose [periplasm] | several | - | - | -
D-glucose transport via PEP:Pyr PTS, periplasmatic | D-glucose [periplasm] + Phosphoenolpyruvate [cytosol] → D-Glucose 6-phosphate [cytosol] + Pyruvate [cytosol] | several | - | - | -
L-glutamine diffusion extracellular to periplasm | L-glutamine [extracellular space] ⇌ L-glutamine [periplasm] | several | - | - | -
L-glutamine transport via ABC system, periplasmatic | ATP [cytosol] + L-glutamine [periplasm] + H2O [cytosol] → ADP [cytosol] + L-glutamine [cytosol] + H+ [cytosol] + phosphate [cytosol] | several | 3.6.3.21 | - | -
L-glutamate diffusion extracellular to periplasm | L-glutamate [extracellular space] ⇌ L-glutamate [periplasm] | several | - | - | -
L-glutamate transport via ABC system, periplasmatic | ATP [cytosol] + L-glutamate [periplasm] + H2O [cytosol] → ADP [cytosol] + L-glutamate [cytosol] + H+ [cytosol] + phosphate [cytosol] | several | 3.6.3.21 | - | -
Glycyl-L-asparagine diffusion extracellular to periplasm | Glycyl-L-asparagine [extracellular space] ⇌ Glycyl-L-asparagine [periplasm] | several | - | - | -
Glycyl-L-asparagine transport via ABC system, periplasmatic | ATP [cytosol] + Glycyl-L-asparagine [periplasm] + H2O [cytosol] → ADP [cytosol] + Glycyl-L-asparagine [cytosol] + H+ [cytosol] + phosphate [cytosol] | several | - | - | -
Glycyl-L-aspartate diffusion extracellular to periplasm | Glycyl-L-aspartate [extracellular space] ⇌ Glycyl-L-aspartate [periplasm] | several | - | - | -
Glycyl-L-aspartate transport via ABC system, periplasmatic | ATP [cytosol] + Glycyl-L-aspartate [periplasm] + H2O [cytosol] → ADP [cytosol] + Glycyl-L-aspartate [cytosol] + H+ [cytosol] + phosphate [cytosol] | several | - | - | -
glycine betaine diffusion extracellular to periplasm | glycine betaine [extracellular space] ⇌ glycine betaine [periplasm] | several | - | - | -
Glycine betaine transport via ABC system, periplasmatic | ATP [cytosol] + glycine betaine [periplasm] + H2O [cytosol] → ADP [cytosol] + glycine betaine [cytosol] + H+ [cytosol] + phosphate [cytosol] | several | - | - | -
Glycerol 3-phosphate diffusion extracellular to periplasm | Glycerol 3-phosphate [extracellular space] ⇌ Glycerol 3-phosphate [periplasm] | several | - | - | -
sn-Glycerol 3-phosphate transport via ABC system, periplasmatic | ATP [cytosol] + Glycerol 3-phosphate [periplasm] + H2O [cytosol] → ADP [cytosol] + Glycerol 3-phosphate [cytosol] + H+ [cytosol] + phosphate [cytosol] | several | 3.6.3.20 | - | -
Gly-Cys diffusion extracellular to periplasm | Gly-Cys [extracellular space] ⇌ Gly-Cys [periplasm] | several | - | - | -
Gly-Cys ABC transporter, periplasmatic | ATP [cytosol] + Gly-Cys [periplasm] + H2O [cytosol] → ADP [cytosol] + Gly-Cys [cytosol] + H+ [cytosol] + phosphate [cytosol] | several | - | - | -
Glycerol diffusion extracellular to periplasm | Glycerol [extracellular space] ⇌ Glycerol [periplasm] | several | - | - | -
Glycerol Transport via Channel, periplasmatic | Glycerol [cytosol] ⇌ Glycerol [periplasm] | several | - | - | -
Glycyl-L-glutamine diffusion extracellular to periplasm | Glycyl-L-glutamine [extracellular space] ⇌ Glycyl-L-glutamine [periplasm] | several | - | - | -
Glycyl-L-glutamine transport via ABC system, periplasmatic | ATP [cytosol] + Glycyl-L-glutamine [periplasm] + H2O [cytosol] → ADP [cytosol] + Glycyl-L-glutamine [cytosol] + H+ [cytosol] + phosphate [cytosol] | several | - | - | -
Glycyl-L-glutamate diffusion extracellular to periplasm | Glycyl-L-glutamate [extracellular space] ⇌ Glycyl-L-glutamate [periplasm] | several | - | - | -
Glycyl-L-glutamate transport via ABC system, periplasmatic | ATP [cytosol] + Glycyl-L-glutamate [periplasm] + H2O [cytosol] → ADP [cytosol] + Glycyl-L-glutamate [cytosol] + H+ [cytosol] + phosphate [cytosol] | several | - | - | -
Glycylleucine diffusion extracellular to periplasm | Glycylleucine [extracellular space] ⇌ Glycylleucine [periplasm] | several | - | - | -
Transport of Glycylleucine by the Apical Pept1 Amino Acid Transporters, periplasmatic | Glycylleucine [periplasm] + H+ [periplasm] → Glycylleucine [cytosol] + H+ [cytosol] | several | - | - | -
Glycyl-L-methionine diffusion extracellular to periplasm | Glycyl-L-methionine [extracellular space] ⇌ Glycyl-L-methionine [periplasm] | several | - | - | -
Glycyl-L-methionine transport via ABC system, periplasmatic | ATP [cytosol] + Glycyl-L-methionine [periplasm] + H2O [cytosol] → ADP [cytosol] + Glycyl-L-methionine [cytosol] + H+ [cytosol] + phosphate [cytosol] | several | - | - | -
Glycylphenylalanine diffusion extracellular to periplasm | Glycylphenylalanine [extracellular space] ⇌ Glycylphenylalanine [periplasm] | several | - | - | -
Glycyl-L-phenylalanine transport via ABC system, periplasmatic | ATP [cytosol] + Glycylphenylalanine [periplasm] + H2O [cytosol] → ADP [cytosol] + Glycylphenylalanine [cytosol] + H+ [cytosol] + phosphate [cytosol] | several | - | - | -
Glycylproline diffusion extracellular to periplasm | Glycylproline [extracellular space] ⇌ Glycylproline [periplasm] | several | - | - | -
Glycyl-L-proline transport via ABC system, periplasmatic | ATP [cytosol] + Glycylproline [periplasm] + H2O [cytosol] → ADP [cytosol] + Glycylproline [cytosol] + H+ [cytosol] + phosphate [cytosol] | several | - | - | -
Glycyl-L-tyrosine diffusion extracellular to periplasm | Glycyl-L-tyrosine [extracellular space] ⇌ Glycyl-L-tyrosine [periplasm] | several | - | - | -
Glycyl-L-tyrosine transport via ABC system, periplasmatic | ATP [cytosol] + Glycyl-L-tyrosine [periplasm] + H2O [cytosol] → ADP [cytosol] + Glycyl-L-tyrosine [cytosol] + H+ [cytosol] + phosphate [cytosol] | several | - | - | -
Water diffusion extracellular to periplasm | H2O [extracellular space] ⇌ H2O [periplasm] | several | - | - | -
H2O Transport via Diffusion, periplasmatic | H2O [periplasm] ⇌ H2O [cytosol] | several | - | - | -
Malonate diffusion extracellular to periplasm | Malonate [extracellular space] ⇌ Malonate [periplasm] | several | - | - | -
Transport of malonate [extraorganism-cytosol](secondary symport), periplasmatic | Malonate [periplasm] + Sodium [periplasm] ⇌ Malonate [cytosol] + Sodium [cytosol] | several | - | - | -